# Peptidoglycan biosynthesis - Mycobacterium tuberculosis H37Rv
KEGG pathway mtu00550
Organism: Mycobacterium tuberculosis H37Rv (Prokaryotes > Bacteria > Actinomycetota > Mycobacterium)
Projected from a reference pathway through KEGG orthologs, so not all of it need apply to this organism.
Class: Metabolism > Glycan biosynthesis and metabolism

Peptidoglycan is a macromolecule made of long aminosugar strands cross-linked by short peptides. It forms the cell wall in bacteria surrounding the cytoplasmic membrane. The glycan strands are typically comprised of repeating N-acetylglucosamine (GlcNAc) and N-acetylmuramic acid (MurNAc) disaccharides. Each MurNAc is linked to a peptide of three to five amino acid residues. Disaccharide subunits are first assembled on the cytoplasmic side of the bacterial membrane on a polyisoprenoid anchor (lipid I and II). Polymerization of disaccharide subunits by transglycosylases and cross-linking of glycan strands by transpeptidases occur on the other side of the membrane. Bacterial cell wall biosynthesis inhibitors form a major class of antibiotics.

[Reactions]
- UDP-N-acetyl-alpha-D-glucosamine => UDP-N-acetyl-3-(1-carboxyvinyl)-D-glucosamine. Phosphoenolpyruvate + UDP-N-acetyl-alpha-D-glucosamine <=> UDP-N-acetyl-3-(1-carboxyvinyl)-D-glucosamine + Orthophosphate (R00660, EC 2.5.1.7). Catalysed by UDP-N-acetylglucosamine 1-carboxyvinyltransferase: murA (Rv1315).
- UDP-N-acetyl-3-(1-carboxyvinyl)-D-glucosamine => UDP-N-acetylmuramate. UDP-N-acetylmuramate + NAD+ <=> UDP-N-acetyl-3-(1-carboxyvinyl)-D-glucosamine + NADH + H+ (R03191, EC 1.3.1.98). Catalysed by UDP-N-acetylmuramate dehydrogenase: murB (Rv0482).
- UDP-N-acetylmuramate => UDP-N-acetylmuramoyl-L-alanine. ATP + UDP-N-acetylmuramate + L-Alanine <=> ADP + Orthophosphate + UDP-N-acetylmuramoyl-L-alanine (R03193, EC 6.3.2.8). Catalysed by UDP-N-acetylmuramate--alanine ligase: murC (Rv2152c).
- UDP-N-acetylmuramoyl-L-alanine => UDP-N-acetylmuramoyl-L-alanyl-D-glutamate. ATP + UDP-N-acetylmuramoyl-L-alanine + D-Glutamate <=> ADP + Orthophosphate + UDP-N-acetylmuramoyl-L-alanyl-D-glutamate (R02783, EC 6.3.2.9). Catalysed by UDP-N-acetylmuramoylalanine--D-glutamate ligase: murD (Rv2155c).
- UDP-N-acetylmuramoyl-L-alanyl-gamma-D-glutamyl-L-lysine + D-Alanyl-D-alanine => UDPMurNAc(oyl-L-Ala-D-gamma-Glu-L-Lys-D-Ala-D-Ala). ATP + UDP-N-acetylmuramoyl-L-alanyl-gamma-D-glutamyl-L-lysine + D-Alanyl-D-alanine <=> ADP + Orthophosphate + UDPMurNAc(oyl-L-Ala-D-gamma-Glu-L-Lys-D-Ala-D-Ala) (R04573, EC 6.3.2.10). Catalysed by UDP-N-acetylmuramoyl-tripeptide--D-alanyl-D-alanine ligase: murF (Rv2157c).
- UDPMurNAc(oyl-L-Ala-D-gamma-Glu-L-Lys-D-Ala-D-Ala) + di-trans,poly-cis-Undecaprenyl phosphate => MurAc(oyl-L-Ala-D-gamma-Glu-L-Lys-D-Ala-D-Ala)-diphospho-undecaprenol. UDPMurNAc(oyl-L-Ala-D-gamma-Glu-L-Lys-D-Ala-D-Ala) + di-trans,poly-cis-Undecaprenyl phosphate <=> UMP + MurAc(oyl-L-Ala-D-gamma-Glu-L-Lys-D-Ala-D-Ala)-diphospho-undecaprenol (R05629, EC 2.7.8.13). Catalysed by phospho-N-acetylmuramoyl-pentapeptide-transferase: murX (Rv2156c).
- MurAc(oyl-L-Ala-D-gamma-Glu-L-Lys-D-Ala-D-Ala)-diphospho-undecaprenol => Undecaprenyl-diphospho-N-acetylmuramoyl-(N-acetylglucosamine)-L-alanyl-gamma-D-glutamyl-L-lysyl-D-alanyl-D-alanine. MurAc(oyl-L-Ala-D-gamma-Glu-L-Lys-D-Ala-D-Ala)-diphospho-undecaprenol + UDP-N-acetyl-alpha-D-glucosamine <=> Undecaprenyl-diphospho-N-acetylmuramoyl-(N-acetylglucosamine)-L-alanyl-gamma-D-glutamyl-L-lysyl-D-alanyl-D-alanine + UDP (R05662, EC 2.4.1.227). Catalysed by UDP-N-acetylglucosamine--N-acetylmuramyl-(pentapeptide) pyrophosphoryl-undecaprenol N-acetylglucosamine transferase: murG (Rv2153c).
- Undecaprenyl-diphospho-N-acetylmuramoyl-(N-acetylglucosamine)-L-alanyl-gamma-D-glutamyl-L-lysyl-D-alanyl-D-alanine => Undecaprenyl-diphospho-N-acetylmuramoyl-(N-acetylglucosamine)-L-alanyl-D-isoglutaminyl-L-lysyl-D-alanyl-D-alanine. ATP + Undecaprenyl-diphospho-N-acetylmuramoyl-(N-acetylglucosamine)-L-alanyl-gamma-D-glutamyl-L-lysyl-D-alanyl-D-alanine + Ammonia <=> ADP + Orthophosphate + Undecaprenyl-diphospho-N-acetylmuramoyl-(N-acetylglucosamine)-L-alanyl-D-isoglutaminyl-L-lysyl-D-alanyl-D-alanine (R05030, EC 6.3.5.13). Catalysed by lipid II isoglutaminyl synthase (glutamine-hydrolysing): cobQ2 (Rv3713); lipid II isoglutaminyl synthase (glutamine-hydrolysing): Rv3712.
- UDP-N-acetylmuramoyl-L-alanyl-D-glutamate => UDP-N-acetylmuramoyl-L-alanyl-gamma-D-glutamyl-meso-2,6-diaminopimelate. ATP + UDP-N-acetylmuramoyl-L-alanyl-D-glutamate + meso-2,6-Diaminoheptanedioate <=> ADP + Orthophosphate + UDP-N-acetylmuramoyl-L-alanyl-gamma-D-glutamyl-meso-2,6-diaminopimelate (R02788, EC 6.3.2.13). Catalysed by UDP-N-acetylmuramoyl-L-alanyl-D-glutamate--2,6-diaminopimelate ligase: murE (Rv2158c).
- UDP-N-acetylmuramoyl-L-alanyl-gamma-D-glutamyl-meso-2,6-diaminopimelate + D-Alanyl-D-alanine => UDP-N-acetylmuramoyl-L-alanyl-D-glutamyl-6-carboxy-L-lysyl-D-alanyl-D-alanine. ATP + UDP-N-acetylmuramoyl-L-alanyl-gamma-D-glutamyl-meso-2,6-diaminopimelate + D-Alanyl-D-alanine <=> ADP + Orthophosphate + UDP-N-acetylmuramoyl-L-alanyl-D-glutamyl-6-carboxy-L-lysyl-D-alanyl-D-alanine (R04617, EC 6.3.2.10). Catalysed by UDP-N-acetylmuramoyl-tripeptide--D-alanyl-D-alanine ligase: murF.
- UDP-N-acetylmuramoyl-L-alanyl-D-glutamyl-6-carboxy-L-lysyl-D-alanyl-D-alanine + di-trans,poly-cis-Undecaprenyl phosphate => Undecaprenyl-diphospho-N-acetylmuramoyl-L-alanyl-D-glutamyl-meso-2,6-diaminopimeloyl-D-alanyl-D-alanine. UDP-N-acetylmuramoyl-L-alanyl-D-glutamyl-6-carboxy-L-lysyl-D-alanyl-D-alanine + di-trans,poly-cis-Undecaprenyl phosphate <=> UMP + Undecaprenyl-diphospho-N-acetylmuramoyl-L-alanyl-D-glutamyl-meso-2,6-diaminopimeloyl-D-alanyl-D-alanine (R05630, EC 2.7.8.13). Catalysed by phospho-N-acetylmuramoyl-pentapeptide-transferase: murX.
- Undecaprenyl-diphospho-N-acetylmuramoyl-L-alanyl-D-glutamyl-meso-2,6-diaminopimeloyl-D-alanyl-D-alanine => Undecaprenyl-diphospho-N-acetylmuramoyl-(N-acetylglucosamine)-L-alanyl-D-glutamyl-meso-2,6-diaminopimeloyl-D-alanyl-D-alanine. Undecaprenyl-diphospho-N-acetylmuramoyl-L-alanyl-D-glutamyl-meso-2,6-diaminopimeloyl-D-alanyl-D-alanine + UDP-N-acetyl-alpha-D-glucosamine <=> Undecaprenyl-diphospho-N-acetylmuramoyl-(N-acetylglucosamine)-L-alanyl-D-glutamyl-meso-2,6-diaminopimeloyl-D-alanyl-D-alanine + UDP (R05032, EC 2.4.1.227). Catalysed by UDP-N-acetylglucosamine--N-acetylmuramyl-(pentapeptide) pyrophosphoryl-undecaprenol N-acetylglucosamine transferase: murG.
- UDP-N-acetyl-3-(1-carboxyvinyl)-D-glucosamine => UDP-N-acetylmuramate. UDP-N-acetylmuramate + NADP+ <=> UDP-N-acetyl-3-(1-carboxyvinyl)-D-glucosamine + NADPH + H+ (R03192, EC 1.3.1.98). Catalysed by UDP-N-acetylmuramate dehydrogenase: murB.
- D-Alanine <=> D-Alanyl-D-alanine. ATP + 2 D-Alanine <=> ADP + Orthophosphate + D-Alanyl-D-alanine (R01150, EC 6.3.2.4). Catalysed by D-alanine-D-alanine ligase: ddlA (Rv2981c).
- di-trans,poly-cis-Undecaprenyl diphosphate => di-trans,poly-cis-Undecaprenyl phosphate. di-trans,poly-cis-Undecaprenyl diphosphate + H2O <=> di-trans,poly-cis-Undecaprenyl phosphate + Orthophosphate (R05627, EC 3.6.1.27). Catalysed by undecaprenyl-diphosphatase: Rv2136c.

[Other genes on the map]
- pbpA (Rv0016c): penicillin-binding protein PbpA [K05364]
- pbpB (Rv2163c): penicillin-binding membrane protein PbpB [K03587; EC 3.4.16.4]
- dacB2 (Rv2911): penicillin-binding protein DacB2 [K07258; EC 3.4.16.4]
- dacB1 (Rv3330): penicillin-binding protein DacB [K07258; EC 3.4.16.4]
- Rv3627c: hypothetical protein [K07259; EC 3.4.16.4, 3.4.21.-]

[Compounds on the reference map, across all species]
UDP-N-acetyl-alpha-D-glucosamine; D-Alanine; trans,trans-Farnesyl diphosphate; UDP-N-acetylmuramoyl-L-alanyl-D-glutamate; D-Alanyl-D-alanine; UDP-N-acetylmuramate; UDP-N-acetylmuramoyl-L-alanine; di-trans,poly-cis-Undecaprenyl diphosphate; UDP-N-acetyl-3-(1-carboxyvinyl)-D-glucosamine; UDPMurNAc(oyl-L-Ala-D-gamma-Glu-L-Lys-D-Ala-D-Ala); MurAc(oyl-L-Ala-D-gamma-Glu-L-Lys-D-Ala-D-Ala)-diphospho-undecaprenol; UDP-N-acetylmuramoyl-L-alanyl-gamma-D-glutamyl-meso-2,6-diaminopimelate; UDP-N-acetylmuramoyl-L-alanyl-D-glutamyl-6-carboxy-L-lysyl-D-alanyl-D-alanine; UDP-N-acetylmuramoyl-L-alanyl-gamma-D-glutamyl-L-lysine; Undecaprenyl-diphospho-N-acetylmuramoyl-(N-acetylglucosamine)-L-alanyl-gamma-D-glutamyl-L-lysyl-D-alanyl-D-alanine; Undecaprenyl-diphospho-N-acetylmuramoyl-(N-acetylglucosamine)-L-alanyl-D-isoglutaminyl-L-lysyl-D-alanyl-D-alanine; Undecaprenyl-diphospho-N-acetylmuramoyl-(N-acetylglucosamine)-L-alanyl-D-isoglutaminyl-L-lysyl-(glycyl)5-D-alanyl-D-alanine; Crosslinked peptidoglycan; Undecaprenyl-diphospho-N-acetylmuramoyl-L-alanyl-D-glutamyl-meso-2,6-diaminopimeloyl-D-alanyl-D-alanine; Undecaprenyl-diphospho-N-acetylmuramoyl-(N-acetylglucosamine)-L-alanyl-D-glutamyl-meso-2,6-diaminopimeloyl-D-alanyl-D-alanine; Undecaprenyl-diphospho-N-acetylmuramoyl-(N-acetylglucosamine)-L-alanyl-D-isoglutaminyl-L-lysyl-(glycyl)-D-alanyl-D-alanine; Undecaprenyl-diphospho-N-acetylmuramoyl-(N-acetylglucosamine)-L-alanyl-D-isoglutaminyl-L-lysyl-(glycyl)3-D-alanyl-D-alanine; Undecaprenyl-diphospho-N-acetylmuramoyl-(N-acetylglucosamine)-L-alanyl-gamma-D-glutamyl-L-lysyl-(L-alanyl-L-alanyl)-D-alanyl-D-alanine; Undecaprenyl-diphospho-N-acetylmuramoyl-(N-acetylglucosamine)-L-alanyl-gamma-D-glutamyl-L-lysyl-(L-alanyl)-D-alanyl-D-alanine; di-trans,poly-cis-Undecaprenyl phosphate; di-trans,poly-cis-Undecaprenol; UDP-N-acetyl-alpha-D-muramoyl-L-alanyl-L-glutamate

[Related pathways]
- D-Amino acid metabolism; Amino sugar and nucleotide sugar metabolism; Terpenoid backbone biosynthesis

[References]
- Bouhss A et al. The biosynthesis of peptidoglycan lipid-linked intermediates. FEMS Microbiol Rev 32:208-33 (2008) doi:10.1111/j.1574-6976.2007.00089.x
- Lloyd AJ et al. Characterization of tRNA-dependent peptide bond formation by MurM in the synthesis of Streptococcus pneumoniae peptidoglycan. J Biol Chem 283:6402-17 (2008) doi:10.1074/jbc.M708105200
- Barreteau H et al. Cytoplasmic steps of peptidoglycan biosynthesis. FEMS Microbiol Rev 32:168-207 (2008) doi:10.1111/j.1574-6976.2008.00104.x
- van Heijenoort J. Recent advances in the formation of the bacterial peptidoglycan monomer unit. Nat Prod Rep 18:503-19 (2001) doi:10.1039/a804532a
- van Heijenoort  J. Formation of the glycan chains in the synthesis of bacterial peptidoglycan. Glycobiology 11:25R-36R (2001) doi:10.1093/glycob/11.3.25R
